Protein translocation > mitochondrion > outer mitochondrion membrane TOM translocation system
Trochodendron aralioides, MapMan bin assignment (PLAZA 5.0)

Identifier: 23.2.1
Parent bin: Protein translocation > mitochondrion
Child terms with annotated genes: Protein translocation > mitochondrion > outer mitochondrion membrane TOM translocation system > component Tom5 (2); Protein translocation > mitochondrion > outer mitochondrion membrane TOM translocation system > component Tom6 (1); Protein translocation > mitochondrion > outer mitochondrion membrane TOM translocation system > component Tom7 (1); Protein translocation > mitochondrion > outer mitochondrion membrane TOM translocation system > component Tom22 (7); Protein translocation > mitochondrion > outer mitochondrion membrane TOM translocation system > component Tom20 (3); Protein translocation > mitochondrion > outer mitochondrion membrane TOM translocation system > component Tom40 (2); Protein translocation > mitochondrion > outer mitochondrion membrane TOM translocation system > component OM64 (1)

Protein translocation > mitochondrion > outer mitochondrion membrane TOM translocation system > component Tom5 (2):
TAR374G0214, TAR629G2843

Protein translocation > mitochondrion > outer mitochondrion membrane TOM translocation system > component Tom6 (1):
TAR381G0702

Protein translocation > mitochondrion > outer mitochondrion membrane TOM translocation system > component Tom7 (1):
TAR636G2654

Protein translocation > mitochondrion > outer mitochondrion membrane TOM translocation system > component Tom22 (7):
- TAR362G0673
- TAR365G0976
- TAR633G0085
- TAR633G0988
- TAR633G1475
- TAR636G2865
- TAR688G0001

Protein translocation > mitochondrion > outer mitochondrion membrane TOM translocation system > component Tom20 (3):
- TAR371G0703
- TAR374G0071
- TAR629G1629

Protein translocation > mitochondrion > outer mitochondrion membrane TOM translocation system > component Tom40 (2):
- TAR622G0423
- TAR629G2379

Protein translocation > mitochondrion > outer mitochondrion membrane TOM translocation system > component OM64 (1):
TAR628G1222
